Ribosome 30S subunit in Glycocaulis alkaliphilus 6B-8

Genome GCF_004000605.1 (Alphaproteobacteria); 21 of 21 orthologous groups present.

- RpsA, Ribosomal protein S1 (COG0539): X907_RS06820 (WP_127566512.1, 569 aa)
- RpsB, Ribosomal protein S2 (COG0052): X907_RS08755 (WP_127567141.1, 273 aa)
- RpsC, Ribosomal protein S3 (COG0092): X907_RS04300 (WP_127565802.1, 234 aa)
- RpsD, Ribosomal protein S4 or related protein (COG0522): X907_RS09925 (WP_127567553.1, 205 aa)
- RpsE, Ribosomal protein S5 (COG0098): X907_RS04355 (WP_127565812.1, 198 aa)
- RpsF, Ribosomal protein S6 (COG0360): X907_RS04000 (WP_127565754.1, 116 aa)
- RpsG, Ribosomal protein S7 (COG0049): X907_RS04250 (WP_036512006.1, 156 aa)
- RpsH, Ribosomal protein S8 (COG0096): X907_RS04340 (WP_127565809.1, 132 aa)
- RpsI, Ribosomal protein S9 (COG0103): X907_RS08975 (WP_233352579.1, 152 aa)
- RpsJ, Ribosomal protein S10 (COG0051): X907_RS04265 (WP_036512015.1, 104 aa)
- RpsK, Ribosomal protein S11 (COG0100): X907_RS04385 (WP_127565817.1, 129 aa)
- RpsL, Ribosomal protein S12 (COG0048): X907_RS04245 (WP_036512005.1, 123 aa)
- RpsM, Ribosomal protein S13 (COG0099): X907_RS04380 (WP_127565816.1, 122 aa)
- RpsN, Ribosomal protein S14 (COG0199): X907_RS04335 (WP_127565808.1, 101 aa)
- RpsO, Ribosomal protein S15P/S13E (COG0184): X907_RS14080 (WP_127569081.1, 89 aa)
- RpsP, Ribosomal protein S16 (COG0228): X907_RS13570 (WP_127568891.1, 164 aa)
- RpsQ, Ribosomal protein S17 (COG0186): X907_RS04315 (WP_127565805.1, 78 aa)
- RpsR, Ribosomal protein S18 (COG0238): X907_RS03995 (WP_127565753.1, 85 aa)
- RpsS, Ribosomal protein S19 (COG0185): X907_RS04290 (WP_036512026.1, 92 aa)
- RpsT, Ribosomal protein S20 (COG0268): X907_RS03010 (WP_127565572.1, 88 aa)
- RpsU, Ribosomal protein S21 (COG0828): X907_RS12635 (WP_036514953.1, 77 aa)
